# Propanoate metabolism - Pseudomonas multiresinivorans
KEGG pathway pmui00640
Organism: Pseudomonas multiresinivorans (Prokaryotes > Bacteria > other Gammaproteobacteria > Pseudomonas)
Genes are placed on KEGG's reference pathway by orthology. The organism may not use every step.
Class: Metabolism > Carbohydrate metabolism

[Methylcitrate cycle (module M00982, complete in this genome)]
1) Oxaloacetate + Propanoyl-CoA <=> 2-Methylcitrate. 2-Methylcitrate + CoA <=> Propanoyl-CoA + Oxaloacetate + H2O (R00931, EC 2.3.3.5). Catalysed by 2-methylcitrate synthase: prpC (G4G71_28195).
2) 2-Methylcitrate => 2-Methyl-trans-aconitate. 2-Methylcitrate <=> 2-Methyl-trans-aconitate + H2O (R11263, EC 4.2.1.117). Catalysed by 2-methylcitrate dehydratase (2-methyl-trans-aconitate forming): acnD (G4G71_28200).
3) 2-Methyl-trans-aconitate <=> (Z)-But-2-ene-1,2,3-tricarboxylate (R11264, EC 5.3.3.-). Catalysed by 2-methylaconitate isomerase: prpF (G4G71_28205).
4) (Z)-But-2-ene-1,2,3-tricarboxylate <=> (2S,3R)-3-Hydroxybutane-1,2,3-tricarboxylate. (2S,3R)-3-Hydroxybutane-1,2,3-tricarboxylate <=> (Z)-But-2-ene-1,2,3-tricarboxylate + H2O (R04425, EC 4.2.1.99). Catalysed by aconitate hydratase 2 / 2-methylisocitrate dehydratase: acnB (G4G71_22495); aconitate hydratase A / 2-methylisocitrate dehydratase: acnA (G4G71_18830).
5) (2S,3R)-3-Hydroxybutane-1,2,3-tricarboxylate <=> Succinate. (2S,3R)-3-Hydroxybutane-1,2,3-tricarboxylate <=> Pyruvate + Succinate (R00409, EC 4.1.3.30). Catalysed by isocitrate/methylisocitrate lyase: G4G71_14325; methylisocitrate lyase: prpB (G4G71_28190).
6) Succinate => Fumarate. Quinone + Succinate <=> Hydroquinone + Fumarate (R02164, EC 1.3.5.1). Catalysed by succinate dehydrogenase flavoprotein subunit: G4G71_12220; succinate dehydrogenase iron-sulfur subunit: G4G71_12225; succinate dehydrogenase cytochrome b subunit: sdhC (G4G71_12210); succinate dehydrogenase membrane anchor subunit: sdhD (G4G71_12215).
7) Fumarate => (S)-Malate. (S)-Malate <=> Fumarate + H2O (R01082, EC 4.2.1.2). Catalysed by fumarate hydratase, class I: G4G71_08200; fumarate hydratase, class II: G4G71_24090, G4G71_27140.
8) (S)-Malate => Oxaloacetate. (S)-Malate + Quinone <=> Oxaloacetate + Hydroquinone (R00361, EC 1.1.5.4). Catalysed by malate dehydrogenase (quinone): mqo (G4G71_08355), mqo (G4G71_16975).

[Further reactions]
* Propanoyl-CoA <=> Propenoyl-CoA. Electron-transferring flavoprotein + Propanoyl-CoA <=> Reduced electron-transferring flavoprotein + Propenoyl-CoA (R04432, EC 1.3.8.1). Catalysed by butyryl-CoA dehydrogenase: G4G71_11970.
* Propenoyl-CoA <=> 3-Hydroxypropionyl-CoA. 3-Hydroxypropionyl-CoA <=> Propenoyl-CoA + H2O (R03045, EC 4.2.1.17). Catalysed by enoyl-CoA hydratase: G4G71_14920, G4G71_16420; 3-hydroxyacyl-CoA dehydrogenase / enoyl-CoA hydratase / 3-hydroxybutyryl-CoA epimerase: G4G71_22750; 3-hydroxyacyl-CoA dehydrogenase / enoyl-CoA hydratase / 3-hydroxybutyryl-CoA epimerase / enoyl-CoA isomerase: fadB (G4G71_20295).
* 3-Oxopropanoate => Acetyl-CoA. 3-Oxopropanoate + CoA + NAD+ <=> Acetyl-CoA + CO2 + NADH + H+ (R00705, EC 1.2.1.18, 1.2.1.27). Catalysed by malonate-semialdehyde dehydrogenase (acetylating) / methylmalonate-semialdehyde dehydrogenase: G4G71_02075, G4G71_14745.
* 3-Oxopropanoate => Acetyl-CoA. 3-Oxopropanoate + CoA + NADP+ <=> Acetyl-CoA + CO2 + NADPH + H+ (R00706, EC 1.2.1.18). Catalysed by malonate-semialdehyde dehydrogenase (acetylating) / methylmalonate-semialdehyde dehydrogenase: G4G71_02075, G4G71_14745.
* Propanoyl-CoA <=> Propionyladenylate. Propionyladenylate + CoA <=> AMP + Propanoyl-CoA (R00926, EC 6.2.1.1, 6.2.1.17). Catalysed by acetyl-CoA synthetase: acs (G4G71_07440), G4G71_11955, acs (G4G71_21585); propionyl-CoA synthetase: G4G71_28015.
* Propionyladenylate <=> Propanoate. ATP + Propanoate <=> Diphosphate + Propionyladenylate (R01354, EC 6.2.1.1, 6.2.1.17). Catalysed by acetyl-CoA synthetase: acs, G4G71_11955; propionyl-CoA synthetase: G4G71_28015.
* Propanoate <=> Propanoyl-CoA. ATP + Propanoate + CoA <=> ADP + Orthophosphate + Propanoyl-CoA (R00920, EC 6.2.1.13). Catalysed by acetate---CoA ligase (ADP-forming): G4G71_28695.
* Propanoyl phosphate <=> Propanoyl-CoA. Propanoyl-CoA + Orthophosphate <=> Propanoyl phosphate + CoA (R00921, EC 2.3.1.8). Catalysed by phosphate acetyltransferase: pta (G4G71_08510).
* Thiamin diphosphate + 2-Oxobutanoate => 2-(alpha-Hydroxypropyl)thiamine diphosphate. 2-Oxobutanoate + Thiamin diphosphate <=> 2-(alpha-Hydroxypropyl)thiamine diphosphate + CO2 (R10996, EC 1.2.4.4). Catalysed by 2-oxoisovalerate dehydrogenase E1 component subunit alpha: G4G71_15910; 2-oxoisovalerate dehydrogenase E1 component subunit beta: G4G71_15915.
* 2-(alpha-Hydroxypropyl)thiamine diphosphate + Enzyme N6-(lipoyl)lysine <=> Enzyme N6-(S-propyldihydrolipoyl)lysine + Thiamin diphosphate (R10997, EC 1.2.4.4). Catalysed by 2-oxoisovalerate dehydrogenase E1 component subunit alpha: G4G71_15910; 2-oxoisovalerate dehydrogenase E1 component subunit beta: G4G71_15915.
* Enzyme N6-(S-propyldihydrolipoyl)lysine => Enzyme N6-(dihydrolipoyl)lysine + Propanoyl-CoA. Propanoyl-CoA + Enzyme N6-(dihydrolipoyl)lysine <=> CoA + Enzyme N6-(S-propyldihydrolipoyl)lysine (R10998, EC 2.3.1.168). Catalysed by 2-oxoisovalerate dehydrogenase E2 component (dihydrolipoyl transacylase): G4G71_15920.
* Enzyme N6-(dihydrolipoyl)lysine => Enzyme N6-(lipoyl)lysine. Enzyme N6-(dihydrolipoyl)lysine + NAD+ <=> Enzyme N6-(lipoyl)lysine + NADH + H+ (R07618, EC 1.8.1.4). Catalysed by dihydrolipoyl dehydrogenase: lpdA (G4G71_11525), lpdA (G4G71_12240), lpdA (G4G71_15925).
* Propanoate <=> Propanoyl phosphate. ATP + Propanoate <=> ADP + Propanoyl phosphate (R01353, EC 2.7.2.1). Catalysed by acetate kinase: G4G71_08515.
* Propenoyl-CoA => Propanoyl-CoA. Propanoyl-CoA + NADP+ <=> Propenoyl-CoA + NADPH + H+ (R00919, EC 1.3.1.-). Catalysed by acrylyl-CoA reductase (NADPH): G4G71_11395.
* 3-Oxopropanoate <=> beta-Alanine. L-Alanine + 3-Oxopropanoate <=> Pyruvate + beta-Alanine (R00907, EC 2.6.1.18). Catalysed by beta-alanine--pyruvate transaminase: G4G71_02085.
* Acetyl-CoA => Malonyl-CoA. ATP + Acetyl-CoA + HCO3- <=> ADP + Orthophosphate + Malonyl-CoA (R00742, EC 6.4.1.2). Catalysed by acetyl-CoA carboxylase, biotin carboxylase subunit: accC (G4G71_06395); acetyl-CoA carboxylase carboxyl transferase subunit alpha: accA (G4G71_24615); acetyl-CoA carboxylase carboxyl transferase subunit beta: G4G71_20710; acetyl-CoA carboxylase biotin carboxyl carrier protein: G4G71_06400.
* Malonyl-CoA => Acetyl-CoA. Malonyl-CoA <=> Acetyl-CoA + CO2 (R00233, EC 4.1.1.9). Catalysed by malonyl-CoA decarboxylase: G4G71_01070.
* (S)-Methylmalonate semialdehyde => Propanoyl-CoA. (S)-Methylmalonate semialdehyde + CoA + NAD+ <=> Propanoyl-CoA + CO2 + NADH + H+ (R00935, EC 1.2.1.27). Catalysed by malonate-semialdehyde dehydrogenase (acetylating) / methylmalonate-semialdehyde dehydrogenase: G4G71_02075, G4G71_14745.
* Succinate <=> Succinyl-CoA. ATP + Succinate + CoA <=> ADP + Orthophosphate + Succinyl-CoA (R00405, EC 6.2.1.5). Catalysed by succinyl-CoA synthetase alpha subunit: sucD (G4G71_12250); succinyl-CoA synthetase beta subunit: sucC (G4G71_12245).

[Modules complete in this genome]
* Methylcitrate cycle (M00982)
